EMBL GEMs Mycoplasma anseris ATCC 49234: Pentose phosphate pathway
Organism: Mycoplasma anseris ATCC 49234
7 reactions and 5 genes.
The model file names no subsystems; reactions are grouped by the subsystem or pathway that their identifiers have in BiGG, VMH, KEGG or MetaCyc, so a group may be only a fragment of its pathway.

1. Glucose 6 phosphate isomerase (G6PI), EC 5.3.1.9
   D-Glucose 6-phosphate ⇌ Beta D glucose 6 phosphate  (cytosol)
   Genes: WP_033178727.1

2. Ribose-5-phosphate isomerase (RPI), EC 5.3.1.6
   Alpha-D-Ribose 5-phosphate ⇌ D-Ribulose 5-phosphate  (cytosol)
   Genes: WP_033178506.1

3. Ribulose 5-phosphate 3-epimerase (RPE), EC 5.1.3.1
   D-Ribulose 5-phosphate ⇌ D-Xylulose 5-phosphate  (cytosol)
   Genes: WP_033178659.1

4. Transketolase (TKT1), EC 2.2.1.1
   Alpha-D-Ribose 5-phosphate + D-Xylulose 5-phosphate ⇌ Glyceraldehyde 3-phosphate + Sedoheptulose 7-phosphate  (cytosol)
   Genes: WP_084274563.1

5. Transketolase (TKT2), EC 2.2.1.1
   D-Erythrose 4-phosphate + D-Xylulose 5-phosphate ⇌ D-Fructose 6-phosphate + Glyceraldehyde 3-phosphate  (cytosol)
   Genes: WP_084274563.1

6. Phosphofructokinase (s7p) (PFK_3), EC 2.7.1.11
   ATP + Sedoheptulose 7-phosphate → ADP + H+ + Sedoheptulose 1,7-bisphosphate  (cytosol)
   Genes: WP_033179051.1

7. Sedoheptulose 1,7-bisphosphate D-glyceraldehyde-3-phosphate-lyase (FBA3), EC 4.1.2.13
   Sedoheptulose 1,7-bisphosphate ⇌ Dihydroxyacetone phosphate + D-Erythrose 4-phosphate  (cytosol)